Pathway: Riboflavin metabolism - Floricoccus penangensis
KEGG pathway fpen00740
Organism: Floricoccus penangensis (Prokaryotes > Bacteria > Bacilli > Floricoccus)
Genes are placed on KEGG's reference pathway by orthology. The organism may not use every step.
Only part of this genome's gene assignments is listed here.
Class: Metabolism > Metabolism of cofactors and vitamins

## Reactions
  5-Amino-6-(5'-phospho-D-ribitylamino)uracil => 5-Amino-6-(1-D-ribitylamino)uracil. 5-Amino-6-(5'-phospho-D-ribitylamino)uracil + H2O <=> 5-Amino-6-(1-D-ribitylamino)uracil + Orthophosphate (R07280, EC 3.1.3.104). Catalysed by 5-amino-6-(5-phospho-D-ribitylamino)uracil phosphatase: KIW23_06725.
  Riboflavin => FMN. ATP + Riboflavin <=> ADP + FMN (R00549, EC 2.7.1.26). Catalysed by riboflavin kinase / FMN adenylyltransferase: KIW23_02945.
  FMN => FAD. ATP + FMN <=> Diphosphate + FAD (R00161, EC 2.7.7.2). Catalysed by riboflavin kinase / FMN adenylyltransferase: KIW23_02945.
